Pathway: Motor proteins - Colius striatus (speckled mousebird)
KEGG pathway csti04814
Organism: Colius striatus (speckled mousebird) (Eukaryotes > Animals > Birds > other Telluraves)
Genes are placed on KEGG's reference pathway by orthology. The organism may not use every step.
Class: Cellular Processes > Cell motility

## Genes
- DYNC1H1 (104556753): LOW QUALITY PROTEIN: cytoplasmic dynein 1 heavy chain 1 [K10413]
- DYNC2H1 (104560637): cytoplasmic dynein 2 heavy chain 1 [K10414]
- DYNC1I2 (104550836): cytoplasmic dynein 1 intermediate chain 2 isoform X1 [K10415]
- DYNC1LI2 (104550556): cytoplasmic dynein 1 light intermediate chain 2 [K10416]
- DYNC1LI1 (104562371): cytoplasmic dynein 1 light intermediate chain 1 [K10416]
- DYNC2LI1 (104556206): cytoplasmic dynein 2 light intermediate chain 1 [K10417]
- 104552137: dynein light chain 1, cytoplasmic-like [K10418]
- DYNLL1 (104552558): dynein light chain 1, cytoplasmic [K10418]
- DYNLL2 (104560722): dynein light chain 2, cytoplasmic [K10418]
- DYNLRB2 (104560241): dynein light chain roadblock-type 2 [K10419]
- DYNLT3 (104551339): dynein light chain Tctex-type 3 [K10420]
- DYNLT1 (104551799): dynein light chain Tctex-type 1 [K10420]
- DYNLT2 (104551664): tctex1 domain-containing protein 3 [K25419]
- DYNLT5 (104551869): tctex1 domain-containing protein 1 [K25421]
- DNAH1 (104550104): dynein heavy chain 1, axonemal [K10408]
- DNAH3 (104556360): dynein heavy chain 3, axonemal [K10408]
- DNAH10 (104557591): dynein heavy chain 10, axonemal [K10408]
- 104559641: dynein heavy chain 5, axonemal-like [K10408]
- DNAH5 (104560244): dynein heavy chain 5, axonemal [K10408]
- DNAH12 (104563914): LOW QUALITY PROTEIN: dynein heavy chain 12, axonemal-like [K10408]
- DNAI1 (104557342): dynein intermediate chain 1, axonemal-like [K10409]
- DNAI2 (104557579): dynein intermediate chain 2, axonemal [K11143]
- DNAI3 (104551040): WD repeat-containing protein 63 [K24722]
- DNAI4 (104555686): WD repeat-containing protein 78 [K24723]
- DNALI1 (104556484): axonemal dynein light intermediate polypeptide 1 [K10410]
- DNAL1 (104558571): dynein light chain 1, axonemal [K10411]
- DNAL4 (104558550): dynein light chain 4, axonemal [K10412]
- DCTN3 (104550187): dynactin subunit 3 [K10425]
- DCTN4 (104549563): dynactin subunit 4 isoform X1 [K10426]
- DCTN5 (104558751): dynactin subunit 5 [K10427]
- DCTN6 (104555825): LOW QUALITY PROTEIN: dynactin subunit 6 [K10428]
- ACTR1A (104552016): alpha-centractin [K16575]
- ACTR10 (104550285): actin-related protein 10 [K16576]
- CAPZA2 (104560706): F-actin-capping protein subunit alpha-2 [K10364]
- CAPZA1 (104561241): F-actin-capping protein subunit alpha-1 [K10364]
- CAPZB (104553578): F-actin-capping protein subunit beta [K10365]
- BICDL1 (104552862): bicaudal D-related protein 1 [K16756]
- HOOK3 (104554163): protein Hook homolog 3 [K16536]
- 104554357: tubulin alpha-8 chain [K07374]
- 104561203: tubulin alpha-5 chain [K07374]
- TUBB6 (104550888): tubulin beta-5 chain [K07375]
- TUBB4B (104551870): tubulin beta-4B chain [K07375]
- TUBB1 (104561484): tubulin beta-1 chain [K07375]
- TUBG1 (104560385): tubulin gamma-1 chain [K10389]
- TUBD1 (104559193): tubulin delta chain isoform X1 [K10390]
- TUBE1 (104550021): tubulin epsilon chain [K10391]
- KIF5B (104550995): kinesin-1 heavy chain-like [K10396; EC 5.6.1.3]
- KIF5C (104556175): kinesin heavy chain isoform 5C [K10396; EC 5.6.1.3]
- KLC1 (104562490): kinesin light chain 1 isoform X1 [K10407]
- KLC4 (104563499): kinesin light chain 1-like [K10407]
- KIF3A (104551176): kinesin-like protein KIF3A [K10394]
- KIF3B (104557278): kinesin-like protein KIF3B [K20196]
- KIFAP3 (104563664): kinesin-associated protein 3 [K25388]
- KIF3C (104552694): LOW QUALITY PROTEIN: kinesin-like protein KIF3C [K20197]
- KIF1B (104554238): kinesin-like protein KIF1B isoform X1 [K10392]
- KIF13B (104559038): kinesin-like protein KIF13B [K17914]
- KIF13A (104562904): kinesin-like protein KIF13A [K17914]
- KIF14 (104554123): LOW QUALITY PROTEIN: kinesin-like protein KIF14 [K17915]
- KIF16B (104560913): kinesin-like protein KIF16B [K17916]
- STARD9 (104557676): stAR-related lipid transfer protein 9-like [K16491]
- KIF4A (104561413): chromosome-associated kinesin KIF4A [K10395]
- KIF7 (104560007): LOW QUALITY PROTEIN: kinesin-like protein KIF7 [K18806]
- KIF21A (104563163): kinesin-like protein KIF21A [K24185]
- KIF27 (104560041): LOW QUALITY PROTEIN: kinesin-like protein KIF27 [K24186]
- KIF11 (104549226): kinesin-like protein KIF11 [K10398]
- KIF20B (104551226): kinesin-like protein KIF20B [K10402]
- 104552009: LOW QUALITY PROTEIN: kinesin-like protein KIF20A [K10402]
- KIF20A (104556889): kinesin-like protein KIF20A [K10402]
- KIF23 (104558445): LOW QUALITY PROTEIN: kinesin-like protein KIF23 [K17387]
- CENPE (104562630): LOW QUALITY PROTEIN: centromere-associated protein E [K11498]
- KIF18A (104550865): kinesin-like protein KIF18A [K10401]
- KIF19 (104558447): LOW QUALITY PROTEIN: kinesin-like protein KIF19 [K26157]
- KIF6 (104555398): kinesin-like protein KIF6 [K10397]
- KIF9 (104562346): kinesin-like protein KIF9 [K10397]
- KIF26A (104559343): kinesin-like protein KIF26A [K10404]
- KIF26B (104559518): kinesin-like protein KIF26B [K10404]
- KIF2A (104550765): kinesin-like protein KIF2A [K10393]
- KIF2C (104552075): kinesin-like protein KIF2C [K10393]
- KIF24 (104556379): kinesin-like protein KIF24 [K10393]
- KIF25 (104553303): kinesin-like protein KIFC1 [K18627]
- MYO1B (104550494): unconventional myosin-Ib [K10356]
- MYO1C (104552908): unconventional myosin-Ic [K10356]
- MYO1H (104558374): unconventional myosin-Ih-like [K10356]
- MYO1D (104558389): unconventional myosin-Id [K10356]
- MYO1E (104561656): unconventional myosin-Ie [K10356]
- 104550550: unconventional myosin-Va [K10357]
- MYO5C (104561263): unconventional myosin-Vc [K10357]
- MYO7B (104552743): unconventional myosin-VIIb [K21868]
- MYO9B (104552678): LOW QUALITY PROTEIN: unconventional myosin-IXb-like [K10360]
- MYO9A (104563657): unconventional myosin-IXa [K10360]
- 104552764: unconventional myosin-X-like [K12559]
- MYO19 (104549954): unconventional myosin-XIX [K25838]
- 104558376: LOW QUALITY PROTEIN: myosin-13-like [K24220]
- MYH15 (104559623): myosin heavy chain, cardiac muscle isoform [K24220]
- 104559984: myosin heavy chain, skeletal muscle, adult-like [K24220]
- 104560834: myosin-3 [K24220]
- MYH11 (104549164): myosin-11 [K10352]
- MYH9 (104560024): myosin-9 isoform X1 [K10352]
- MYL1 (104552032): myosin light chain 1, skeletal muscle isoform [K05738]
- MYL3 (104554256): myosin light chain 1, cardiac muscle [K12749]
- 104556798: myosin regulatory light chain 2A, cardiac muscle isoform-like [K10351]
- MYL10 (104559904): myosin regulatory light chain 2B, cardiac muscle isoform isoform X1 [K12756]
- 104551472: myosin regulatory light chain 2, smooth muscle minor isoform isoform X1 [K12757]
- 104552236: myosin regulatory light chain 2, smooth muscle minor isoform-like isoform X1 [K12757]
- ACTA1 (104554183): actin, alpha skeletal muscle [K10354]
- ACTA2 (104552930): actin, aortic smooth muscle isoform X1 [K12313]
- ACTC1 (104562459): actin, alpha cardiac muscle 1 [K12314]
- 104552336: actin, cytoplasmic type 5 isoform X1 [K05692]
- ACTG1 (104553370): actin, cytoplasmic 2-like [K05692]
- ACTB (104554395): actin, cytoplasmic 1 isoform X1 [K05692]
- TNNC1 (104559682): troponin C, slow skeletal and cardiac muscles [K05865]
- TNNI1 (104562432): troponin I, slow skeletal muscle [K10371]
- TNNI2 (104556836): troponin I, fast skeletal muscle [K12043]
- TNNT3 (104560803): troponin T, fast skeletal muscle isoform X1 [K12046]
- TPM1 (104551707): tropomyosin alpha-1 chain-like [K10373]
- TPM2 (104553094): tropomyosin alpha-4 chain isoform X1 [K10374]
- 104550806: tropomyosin alpha-3 chain [K09290]
- TPM4 (104550723): tropomyosin alpha-1 chain-like [K10375]
